S-adenosylmethioninamine biosynthesis in Arenaria interpres

Class: Amine and polyamine biosynthesis. Proteins placed by automatic annotation (unreviewed entries).

Sub-pathway: S-adenosylmethioninamine from S-adenosyl-L-methionine
Step 1 of 1: adenosylmethionine decarboxylase (EC 4.1.1.50). Genes: Amd1 (AREINT_R10915, A0A7L0HQI4)
  S-adenosyl-L-methionine + H(+) = S-adenosyl 3-(methylsulfanyl)propylamine + CO2 [RHEA:15981]
